Biotin biosynthesis in Plesiomonas shigelloides MS-17-188

Genome GCF_003019855.1 (Gammaproteobacteria); 6 of 8 orthologous groups present.

- UbiE, Ubiquinone/menaquinone biosynthesis C-methylase UbiE/MenG (COG2226): C7R88_RS02505 (WP_106910715.1, 240 aa), C7R88_RS02765 (WP_218279062.1, 277 aa), C7R88_RS06285 (WP_106911146.1, 298 aa), C7R88_RS07960 (WP_052181344.1, 250 aa), C7R88_RS11015 (WP_010863048.1, 251 aa)
- BioF, 7-keto-8-aminopelargonate synthetase (COG0156; EC 2.3.1.47): C7R88_RS02760 (WP_106910739.1, 426 aa), C7R88_RS07525 (WP_106911281.1, 396 aa)
- BioA, Adenosylmethionine-8-amino-7-oxononanoate aminotransferase (COG0161; EC 2.6.1.62): C7R88_RS02750 (WP_178080913.1, 439 aa)
- BioD, Dethiobiotin synthetase (COG0132; EC 6.3.3.3): C7R88_RS02770 (WP_047708490.1, 226 aa)
- BioB, Biotin synthase (COG0502; EC 2.8.1.6): C7R88_RS02755 (WP_106910738.1, 353 aa)
- BirA2, Biotin-protein ligase (COG0340; EC 6.3.4.15): C7R88_RS12145 (WP_106911708.1, 324 aa)
Not found in this genome: CypX (COG2124), BioW (COG1424)
